A KEGG organism pathway
Organism: Arachis duranensis (Eukaryotes > Plants > Eudicots > Pea family)
Projected from a reference pathway through KEGG orthologs, so not all of it need apply to this organism.
Only part of this genome's gene assignments is listed here.

[Reactions]
  GM1 => GM2. GM1 + H2O <=> GM2 + D-Galactose (R06010, EC 3.2.1.23). Catalysed by beta-galactosidase: 107461437.
  GM2 => GM3. GM2 + H2O <=> GM3 + N-Acetyl-D-galactosamine (R06004, EC 3.2.1.52). Catalysed by hexosaminidase: 107458886, 107467662, 107486417.

Name of this pathway: Glycosphingolipid biosynthesis - ganglio series - Arachis duranensis
KEGG pathway adu00604
Class: Metabolism > Glycan biosynthesis and metabolism
